Vesicle trafficking > multi-pathway trafficking regulation > clathrin coated vesicle (CCV) machinery > TPLATE cargo co-adaptor complex > component TWD40
Physcomitrium patens, MapMan bin assignment (MapMan store resource 542)

Identifier: 22.5.1.7.4
Parent bin: Vesicle trafficking > multi-pathway trafficking regulation > clathrin coated vesicle (CCV) machinery > TPLATE cargo co-adaptor complex

Genes assigned to this bin (2):
- pp3c1_36370v3.1
- pp3c3_22080v3.1
